Gluconeogenesis in Pararhodospirillum photometricum DSM 122

Class: Carbohydrate biosynthesis. Proteins placed by automatic annotation (unreviewed entries).

Member: phosphoenolpyruvate carboxykinase (GTP) (EC 4.1.1.32). Genes: pckG (RSPPHO_00347, H6SN97)
  oxaloacetate + GTP = phosphoenolpyruvate + GDP + CO2 [RHEA:10388]
Member: glucose-6-phosphate isomerase (EC 5.3.1.9). Genes: pgi (RSPPHO_00418, H6SNX2)
  alpha-D-glucose 6-phosphate = beta-D-fructose 6-phosphate [RHEA:11816]
Member: triose-phosphate isomerase (EC 5.3.1.1). Genes: tpiA (RSPPHO_00622, H6SPX8)
  D-glyceraldehyde 3-phosphate = dihydroxyacetone phosphate [RHEA:18585]
Member: pyruvate carboxylase (EC 6.4.1.1). Genes: RSPPHO_03092 (H6SQZ6)
  hydrogencarbonate + pyruvate + ATP = oxaloacetate + ADP + phosphate + H(+) [RHEA:20844]
